Lysine degradation in Kosakonia quasisacchari
Subsystem of 2529380.3 (emmamglass/ProbioticsAndWomensHealth), a genome-scale metabolic model of Kosakonia quasisacchari. It holds 4 reactions and 4 genes.
The model file names no subsystems; reactions are grouped by the subsystem or pathway that their identifiers have in BiGG, VMH, KEGG or MetaCyc, so a group may be only a fragment of its pathway.
Gene identifiers with a prefix, such as tgr:Tgr7_1231, appear to be sequence matches in KEGG and can belong to other species.

1. L-Lysine 2,3-aminomutase, EC 5.4.3.2
   L-Lysine <=> L-beta-Lysine  (cytosol)
   Genes: tgr:Tgr7_1231

2. Crotonyl-Coa Reductase (Nad+), EC 1.3.1.44, 1.3.8.1
   NAD + Butyryl-CoA <=> NADH + H+ + Crotonyl-CoA  (cytosol)
   Genes: ksa:C813_04360

3. glutarate-semialdehyde:NAD+ oxidoreductase, EC 1.2.1.20
   5-Oxopentanoate + H2O + NAD <=> Glutarate + NADH + 2 H+  (cytosol)
   Genes: ksa:C813_25905

4. Lysine Decarboxylase, EC 4.1.1.18
   L-Lysine + H+ => CO2 + Cadaverine  (cytosol)
   Genes: ksa:C813_10860